A KEGG organism pathway
Organism: Neomoorella carbonis (Prokaryotes > Bacteria > Clostridia > Neomoorella)
The steps and any description are KEGG's general ones. This genome's genes are matched to them by orthology.
Only part of this genome's gene assignments is listed here.

[Interactions and regulation (reference wiring, genes placed by orthology)]
* Key: -> activation, -| inhibition, => induced expression, =| repressed expression, --- binding, -+- dissociation, ..> indirect effect, -/- lost interaction, ... state change.
* cheA_1/cheA_2 -> cheB_1/cheB_2 (phosphorylation)
* cheC --- cheD
* the complex of fliM + fliG ..> the complex of pomA_1/pomA_2 + motB_1/motB_2
* D-Ribose -> MCACP_06920 [rbsB]/MCACP_22260 [rbsB]

[Genes]
* cheR2 (MCACP_04110): (GenBank) Chemotaxis protein methyltransferase Cher2 [K00575; EC 2.1.1.80]
* cheR (MCACP_08460): (GenBank) Chemotaxis protein methyltransferase [K00575; EC 2.1.1.80]
* fliG (MCACP_08170): flagellar motor switch protein FliG [K02410]
* fliM (MCACP_08490): flagellar motor switch protein FliM [K02416]
* pomA_1 (MCACP_04410): chemotaxis protein MotA [K02556]
* pomA_2 (MCACP_08260): chemotaxis protein MotA [K02556]
* motB_1 (MCACP_04400): chemotaxis protein MotB [K02557]
* motB_2 (MCACP_08270): chemotaxis protein MotB [K02557]
* cheA_1 (MCACP_03830): (GenBank) Chemotaxis protein CheA [K03407; EC 2.7.13.3]
* cheA_2 (MCACP_04120): (GenBank) Chemotaxis protein CheA [K03407; EC 2.7.13.3]
* cheC (MCACP_08470): chemotaxis protein CheC [K03410]
* cheD (MCACP_08450): (GenBank) Chemoreceptor glutamine deamidase CheD [K03411; EC 3.5.1.44]
* cheB_1 (MCACP_03840): (GenBank) Protein-glutamate methylesterase/protein-glutamine glutaminase [K03412; EC 3.1.1.61, 3.5.1.44]
* cheB_2 (MCACP_04100): (GenBank) Protein-glutamate methylesterase/protein-glutamine glutaminase [K03412; EC 3.1.1.61, 3.5.1.44]
* MCACP_06920: hypothetical protein [K10439]
* MCACP_22260: hypothetical protein [K10439]

Name of this pathway: Bacterial chemotaxis - Neomoorella carbonis
KEGG pathway ncj02030
Class: Cellular Processes > Cell motility

Chemotaxis is the process by which cells sense chemical gradients in their environment and then move towards more favorable conditions. In chemotaxis, events at the receptors control autophosphorylation of the CheA histidine kinase, and the phosphohistidine is the substrate for the response regulator CheY, which catalyzes the transfer of the phosphoryl group to a conserved aspartate. The resulting CheY-P can interact with the switch mechanism in the motor. This interaction causes a change in behavior, such as in direction or speed of rotation of flagella.
